Tetrahydrofolate biosynthesis in Pseudooceanicola sediminis

Class: Cofactor biosynthesis. Proteins placed by automatic annotation (unreviewed entries).

Sub-pathway: 7,8-dihydrofolate from 2-amino-4-hydroxy-6-hydroxymethyl-7,8-dihydropteridine diphosphate and 4-aminobenzoate
Step 1 of 2: dihydropteroate synthase (EC 2.5.1.15). Genes: folP (DL237_15280, A0A399IXK6)
  (7,8-dihydropterin-6-yl)methyl diphosphate + 4-aminobenzoate = 7,8-dihydropteroate + diphosphate [RHEA:19949]
Step 2 of 2: tetrahydrofolate synthase (EC 6.3.2.17); dihydrofolate synthase (EC 6.3.2.12). Genes: DL237_16740 (A0A399IWY0)
  (6S)-5,6,7,8-tetrahydrofolyl-(gamma-L-Glu)(n) + L-glutamate + ATP = (6S)-5,6,7,8-tetrahydrofolyl-(gamma-L-Glu)(n+1) + ADP + phosphate + H(+) [RHEA:10580]
  7,8-dihydropteroate + L-glutamate + ATP = 7,8-dihydrofolate + ADP + phosphate + H(+) [RHEA:23584]
  (6R)-5,10-methylenetetrahydrofolyl-(gamma-L-Glu)(n) + L-glutamate + ATP = (6R)-5,10-methylenetetrahydrofolyl-(gamma-L-Glu)(n+1) + ADP + phosphate + H(+) [RHEA:51912]
  10-formyltetrahydrofolyl-(gamma-L-Glu)(n) + L-glutamate + ATP = 10-formyltetrahydrofolyl-(gamma-L-Glu)(n+1) + ADP + phosphate + H(+) [RHEA:51904]

Not placed at a step:
Other members. Genes: folK (DL237_02085, A0A399J7C0)
